Coenzyme metabolism > thiamine pyrophosphate biosynthesis > hydroxymethylpyrimidine diphosphate biosynthesis > bifunctional hydroxymethylpyrimidine kinase and thiamine-phosphate diphosphorylase (Th1)
Davidia involucrata, MapMan bin assignment (PLAZA 5.0)

Identifier: 7.2.1.2
Parent bin: Coenzyme metabolism > thiamine pyrophosphate biosynthesis > hydroxymethylpyrimidine diphosphate biosynthesis

Genes assigned to this bin (1):
- Dinv19387
